Organism: Elaeis guineensis
Source: MapMan bin assignment (PLAZA 5.0)

Genes assigned to this bin (9):
p5.00_sc00141_p0024, p5.00_sc00070_p0050, p5.00_sc00037_p0044, p5.00_sc00002_p0040, p5.00_sc00089_p0010, p5.00_sc00080_p0052, p5.00_sc00037_p0066, p5.00_sc00075_p0050, p5.00_sc00293_p0009

MapMan bin: RNA biosynthesis > transcriptional regulation > transcriptional repression > transcriptional co-repressor (TPL/TPR)
Identifier: 15.5.51.1
Parent bin: RNA biosynthesis > transcriptional regulation > transcriptional repression
